# Predicted complex CHPF2-TIMP3
Organism: Homo sapiens
Complex Portal accession: CPX-21848

Components:
TIMP3 (Metalloproteinase inhibitor 3, UniProt P35625)
CHPF2 (Chondroitin polymerizing factor 2, non-catalytic subunit, UniProt Q9P2E5)

hu.MAP: huMAP3_01880.1
Evidence: machine learning method evidence used in automatic assertion (ECO:0008004)